One subsystem of Path2Models BMID000000140528, a genome-scale metabolic model of Drosophila erecta: 5 reactions and 3 genes.
The model assigns no subsystems; reactions are grouped by the KEGG pathway of their KEGG reaction, so a group may be only a fragment of its pathway. Arrows are two-way because the pipeline did not curate directions.

- 2 5'-deoxyadenosine + 2 L-methionine zwitterion + a [lipoyl-carrier protein] N6-lipoyl-L-lysine <-> 2 S-adenosyl-L-methionine + Protein N6-(octanoyl)lysine + 2 a sulfur acceptor in the intracellular. protein N6-(octanoyl)lysine:sulfur sulfurtransferase (EC 2.8.1.8), encoded by Las [Dere_GG13311].
- apoprotein + octanoyl-[acyl-carrier protein] <-> Protein N6-(octanoyl)lysine + holo-[acyl-carrier protein] in the intracellular. octanoyl-[acp]:protein N6-octanoyltransferase (EC 2.3.1.181), encoded by Lipt2 [Dere_GG11554].
- holo-[acyl-carrier protein] + a [lipoyl-carrier protein] N6-lipoyl-L-lysine <-> Lipoyl-[acp] + apoprotein in the intracellular. lipoyl-[acp]:protein N6-lipoyltransferase (EC 2.3.1.181), encoded by Lipt2 [Dere_GG11554].
- 2 5'-deoxyadenosine + 2 L-methionine zwitterion + Lipoyl-[acp] <-> 2 S-adenosyl-L-methionine + 2 a sulfur acceptor + octanoyl-[acyl-carrier protein] in the intracellular. octanoyl-[acp]:sulfur sulfurtransferase (EC 2.8.1.8), encoded by Las [Dere_GG13311].
- AMP + a [lipoyl-carrier protein] N6-lipoyl-L-lysine <-> lipoyl-AMP(1-) + apoprotein in the intracellular. R07771 (EC 2.7.7.63), encoded by Dere_GG20581.

Genes: Las, Lipt2, Dere_GG20581

Subsystem: Lipoic acid metabolism